Pathway: Purine metabolism - Rubrivivax benzoatilyticus
KEGG pathway rbn00230
Organism: Rubrivivax benzoatilyticus (Prokaryotes > Bacteria > Betaproteobacteria > Rubrivivax)
Projected from a reference pathway through KEGG orthologs, so not all of it need apply to this organism.
Class: Metabolism > Nucleotide metabolism

## De novo purine biosynthesis, PRPP + glutamine => IMP (module M00048, complete in this genome)
(1) 5-Phospho-alpha-D-ribose 1-diphosphate + L-Glutamine => 5-Phosphoribosylamine. 5-Phosphoribosylamine + Diphosphate + L-Glutamate <=> L-Glutamine + 5-Phospho-alpha-D-ribose 1-diphosphate + H2O (R01072, EC 2.4.2.14). Catalysed by amidophosphoribosyltransferase: RBXJA2T_00934.
(2) 5-Phosphoribosylamine => 5'-Phosphoribosylglycinamide. ATP + 5-Phosphoribosylamine + Glycine <=> ADP + Orthophosphate + 5'-Phosphoribosylglycinamide (R04144, EC 6.3.4.13). Catalysed by phosphoribosylamine---glycine ligase: RBXJA2T_00240.
(3) 5'-Phosphoribosylglycinamide => 5'-Phosphoribosyl-N-formylglycinamide. 10-Formyltetrahydrofolate + 5'-Phosphoribosylglycinamide <=> Tetrahydrofolate + 5'-Phosphoribosyl-N-formylglycinamide (R04325, EC 2.1.2.2). Catalysed by phosphoribosylglycinamide formyltransferase 1: RBXJA2T_09172. Alternatively: Formate + ATP + 5'-Phosphoribosylglycinamide <=> ADP + Orthophosphate + 5'-Phosphoribosyl-N-formylglycinamide (R06974, EC 6.3.1.21). Catalysed by phosphoribosylglycinamide formyltransferase 2: purT (RBXJA2T_17771).
(4) 5'-Phosphoribosyl-N-formylglycinamide => 2-(Formamido)-N1-(5'-phosphoribosyl)acetamidine. ATP + 5'-Phosphoribosyl-N-formylglycinamide + L-Glutamine + H2O <=> ADP + Orthophosphate + 2-(Formamido)-N1-(5'-phosphoribosyl)acetamidine + L-Glutamate (R04463, EC 6.3.5.3). Catalysed by phosphoribosylformylglycinamidine synthase: RBXJA2T_08285.
(5) 2-(Formamido)-N1-(5'-phosphoribosyl)acetamidine => Aminoimidazole ribotide. ATP + 2-(Formamido)-N1-(5'-phosphoribosyl)acetamidine <=> ADP + Orthophosphate + Aminoimidazole ribotide (R04208, EC 6.3.3.1). Catalysed by phosphoribosylformylglycinamidine cyclo-ligase: RBXJA2T_09807.
(6) Aminoimidazole ribotide => 5-Carboxyamino-1-(5-phospho-D-ribosyl)imidazole. ATP + Aminoimidazole ribotide + HCO3- <=> ADP + Orthophosphate + 5-Carboxyamino-1-(5-phospho-D-ribosyl)imidazole (R07404, EC 6.3.4.18). Catalysed by 5-(carboxyamino)imidazole ribonucleotide synthase: RBXJA2T_06290.
(7) 5-Carboxyamino-1-(5-phospho-D-ribosyl)imidazole <=> 1-(5-Phospho-D-ribosyl)-5-amino-4-imidazolecarboxylate (R07405, EC 5.4.99.18). Catalysed by 5-(carboxyamino)imidazole ribonucleotide mutase: RBXJA2T_06285.
(8) 1-(5-Phospho-D-ribosyl)-5-amino-4-imidazolecarboxylate <=> 1-(5'-Phosphoribosyl)-5-amino-4-(N-succinocarboxamide)-imidazole. ATP + 1-(5-Phospho-D-ribosyl)-5-amino-4-imidazolecarboxylate + L-Aspartate <=> ADP + Orthophosphate + 1-(5'-Phosphoribosyl)-5-amino-4-(N-succinocarboxamide)-imidazole (R04591, EC 6.3.2.6). Catalysed by phosphoribosylaminoimidazole-succinocarboxamide synthase: RBXJA2T_06275.
(9) 1-(5'-Phosphoribosyl)-5-amino-4-(N-succinocarboxamide)-imidazole <=> 1-(5'-Phosphoribosyl)-5-amino-4-imidazolecarboxamide. 1-(5'-Phosphoribosyl)-5-amino-4-(N-succinocarboxamide)-imidazole <=> Fumarate + 1-(5'-Phosphoribosyl)-5-amino-4-imidazolecarboxamide (R04559, EC 4.3.2.2). Catalysed by adenylosuccinate lyase: RBXJA2T_04618.
(10) 1-(5'-Phosphoribosyl)-5-amino-4-imidazolecarboxamide => 1-(5'-Phosphoribosyl)-5-formamido-4-imidazolecarboxamide. 10-Formyltetrahydrofolate + 1-(5'-Phosphoribosyl)-5-amino-4-imidazolecarboxamide <=> Tetrahydrofolate + 1-(5'-Phosphoribosyl)-5-formamido-4-imidazolecarboxamide (R04560, EC 2.1.2.3). Catalysed by phosphoribosylaminoimidazolecarboxamide formyltransferase / IMP cyclohydrolase: purH (RBXJA2T_06835).
(11) 1-(5'-Phosphoribosyl)-5-formamido-4-imidazolecarboxamide <=> IMP. IMP + H2O <=> 1-(5'-Phosphoribosyl)-5-formamido-4-imidazolecarboxamide (R01127, EC 3.5.4.10). Catalysed by phosphoribosylaminoimidazolecarboxamide formyltransferase / IMP cyclohydrolase: purH.

## Adenine ribonucleotide degradation, AMP => Urate (module M00958, complete in this genome)
(1) AMP => IMP. Reaction R00181. No gene is listed for this step.
(2) IMP => Inosine. IMP + H2O <=> Inosine + Orthophosphate (R01126, EC 3.1.3.5). Catalysed by 5'-nucleotidase: RBXJA2T_04673, RBXJA2T_17142; 5'/3'-nucleotidase: surE (RBXJA2T_09622); 5'-nucleotidase / UDP-sugar diphosphatase: RBXJA2T_01295.
(3) From the substrate of step 1: AMP => Adenosine. AMP + H2O <=> Adenosine + Orthophosphate (R00183, EC 3.1.3.5). Catalysed by 5'-nucleotidase: RBXJA2T_04673, RBXJA2T_17142; 5'/3'-nucleotidase: surE; 5'-nucleotidase / UDP-sugar diphosphatase: RBXJA2T_01295.
(4) Adenosine => Inosine. Adenosine + H2O <=> Inosine + Ammonia (R01560, EC 3.5.4.4). Catalysed by adenosine deaminase: RBXJA2T_04728; purine-nucleoside/S-methyl-5'-thioadenosine phosphorylase / adenosine deaminase: RBXJA2T_08230.
(5) Inosine <=> Hypoxanthine. Inosine + Orthophosphate <=> Hypoxanthine + alpha-D-Ribose 1-phosphate (R01863, EC 2.4.2.1). Catalysed by purine-nucleoside phosphorylase: RBXJA2T_04698; purine-nucleoside/S-methyl-5'-thioadenosine phosphorylase / adenosine deaminase: RBXJA2T_08230.
(6) Hypoxanthine => Xanthine. Hypoxanthine + NAD+ + H2O <=> Xanthine + NADH + H+ (R01768, EC 1.17.1.4). Catalysed by xanthine dehydrogenase small subunit: RBXJA2T_04113; xanthine dehydrogenase large subunit: RBXJA2T_04118.
(7) Xanthine => Urate. Xanthine + NAD+ + H2O <=> Urate + NADH + H+ (R02103, EC 1.17.1.4). Catalysed by xanthine dehydrogenase small subunit: RBXJA2T_04113; xanthine dehydrogenase large subunit: RBXJA2T_04118.

## Guanine ribonucleotide biosynthesis, IMP => GDP,GTP (module M00050, complete in this genome)
(1) IMP => Xanthosine 5'-phosphate. IMP + NAD+ + H2O <=> Xanthosine 5'-phosphate + NADH + H+ (R01130, EC 1.1.1.205). Catalysed by IMP dehydrogenase: RBXJA2T_14696.
(2) Xanthosine 5'-phosphate => GMP. ATP + Xanthosine 5'-phosphate + Ammonia <=> AMP + Diphosphate + GMP (R01230, EC 6.3.5.2). Catalysed by GMP synthase (glutamine-hydrolysing): RBXJA2T_08570, guaA (RBXJA2T_14686). Alternatively: ATP + Xanthosine 5'-phosphate + L-Glutamine + H2O <=> AMP + Diphosphate + GMP + L-Glutamate (R01231, EC 6.3.5.2). Catalysed by GMP synthase (glutamine-hydrolysing): RBXJA2T_08570, guaA.
(3) GMP <=> GDP. ATP + GMP <=> ADP + GDP (R00332, EC 2.7.4.8). Catalysed by guanylate kinase: gmk (RBXJA2T_18623).
(4) GDP <=> GTP. ATP + GDP <=> ADP + GTP (R00330, EC 2.7.4.6). Catalysed by nucleoside-diphosphate kinase: RBXJA2T_17896.

## Adenine ribonucleotide biosynthesis, IMP => ADP,ATP (module M00049, complete in this genome)
(1) IMP => N6-(1,2-Dicarboxyethyl)-AMP. GTP + IMP + L-Aspartate <=> GDP + Orthophosphate + N6-(1,2-Dicarboxyethyl)-AMP (R01135, EC 6.3.4.4). Catalysed by adenylosuccinate synthase: RBXJA2T_17971.
(2) N6-(1,2-Dicarboxyethyl)-AMP => AMP. N6-(1,2-Dicarboxyethyl)-AMP <=> Fumarate + AMP (R01083, EC 4.3.2.2). Catalysed by adenylosuccinate lyase: RBXJA2T_04618.
(3) AMP <=> ADP. ATP + AMP <=> 2 ADP (R00127, EC 2.7.4.3). Catalysed by adenylate kinase: adk (RBXJA2T_10319).
(4) ADP <=> ATP. ATP + NDP <=> ADP + Nucleoside triphosphate (R00331, EC 2.7.4.6). Catalysed by nucleoside-diphosphate kinase: RBXJA2T_17896.

## Deoxyribonucleotide biosynthesis, ADP/GDP/CDP/UDP => dATP/dGTP/dCTP/dUTP (module M00053, complete in this genome)
(1) ADP => dADP. dADP + Thioredoxin disulfide + H2O <=> Thioredoxin + ADP (R02017, EC 1.17.4.1). Catalysed by ribonucleoside-diphosphate reductase alpha chain: RBXJA2T_11733, RBXJA2T_17272; ribonucleoside-diphosphate reductase beta chain: RBXJA2T_11738.
(2) dADP <=> dATP. ATP + dADP <=> ADP + dATP (R01137, EC 2.7.4.6). Catalysed by nucleoside-diphosphate kinase: RBXJA2T_17896.
(3) New starting compound: GDP => dGDP. dGDP + Thioredoxin disulfide + H2O <=> GDP + Thioredoxin (R02019, EC 1.17.4.1). Catalysed by ribonucleoside-diphosphate reductase alpha chain: RBXJA2T_11733, RBXJA2T_17272; ribonucleoside-diphosphate reductase beta chain: RBXJA2T_11738.
(4) dGDP <=> dGTP. ATP + dGDP <=> ADP + dGTP (R01857, EC 2.7.4.6). Catalysed by nucleoside-diphosphate kinase: RBXJA2T_17896.
(5) New starting compound: CDP => dCDP. dCDP + Thioredoxin disulfide + H2O <=> Thioredoxin + CDP (R02024, EC 1.17.4.1). Catalysed by ribonucleoside-diphosphate reductase alpha chain: RBXJA2T_11733, RBXJA2T_17272; ribonucleoside-diphosphate reductase beta chain: RBXJA2T_11738.
(6) dCDP => dCTP. ATP + dCDP <=> ADP + dCTP (R02326, EC 2.7.4.6). Catalysed by nucleoside-diphosphate kinase: RBXJA2T_17896.
(7) New starting compound: UDP => dUDP. dUDP + Thioredoxin disulfide + H2O <=> Thioredoxin + UDP (R02018, EC 1.17.4.1). Catalysed by ribonucleoside-diphosphate reductase alpha chain: RBXJA2T_11733, RBXJA2T_17272; ribonucleoside-diphosphate reductase beta chain: RBXJA2T_11738.
(8) dUDP => dUTP. ATP + dUDP <=> ADP + dUTP (R02331, EC 2.7.4.6). Catalysed by nucleoside-diphosphate kinase: RBXJA2T_17896.

## Guanine ribonucleotide degradation, GMP => Urate (module M00959, complete in this genome)
(1) GMP => Guanosine. GMP + H2O <=> Guanosine + Orthophosphate (R01227, EC 3.1.3.5). Catalysed by 5'-nucleotidase: RBXJA2T_04673, RBXJA2T_17142; 5'/3'-nucleotidase: surE; 5'-nucleotidase / UDP-sugar diphosphatase: RBXJA2T_01295.
(2) Guanosine <=> Guanine. Guanosine + Orthophosphate <=> Guanine + alpha-D-Ribose 1-phosphate (R02147, EC 2.4.2.1). Catalysed by purine-nucleoside phosphorylase: RBXJA2T_04698; purine-nucleoside/S-methyl-5'-thioadenosine phosphorylase / adenosine deaminase: RBXJA2T_08230.
(3) Guanine => Xanthine. Guanine + H2O <=> Xanthine + Ammonia (R01676, EC 3.5.4.3). Catalysed by guanine deaminase: RBXJA2T_04108.
(4) Xanthine => Urate. Reaction R02103 (RBXJA2T_04113, RBXJA2T_04118), as in step 7 of module M00958.

## Further reactions
* 5-Hydroxyisourate => 5-Hydroxy-2-oxo-4-ureido-2,5-dihydro-1H-imidazole-5-carboxylate. 5-Hydroxyisourate + H2O <=> 5-Hydroxy-2-oxo-4-ureido-2,5-dihydro-1H-imidazole-5-carboxylate (R06601, EC 3.5.2.17). Catalysed by 5-hydroxyisourate hydrolase: RBXJA2T_04158.
* (S)-Allantoin <=> Allantoate. (S)-Allantoin + H2O <=> Allantoate (R02425, EC 3.5.2.5). Catalysed by allantoinase: RBXJA2T_04168.
* D-Ribose 5-phosphate => 5-Phospho-alpha-D-ribose 1-diphosphate. ATP + D-Ribose 5-phosphate <=> AMP + 5-Phospho-alpha-D-ribose 1-diphosphate (R01049, EC 2.7.6.1). Catalysed by ribose-phosphate pyrophosphokinase: RBXJA2T_00155, RBXJA2T_15528.
* 1-(5'-Phosphoribosyl)-5-amino-4-imidazolecarboxamide <=> 5-Amino-4-imidazolecarboxyamide. 1-(5'-Phosphoribosyl)-5-amino-4-imidazolecarboxamide + Diphosphate <=> 5-Amino-4-imidazolecarboxyamide + 5-Phospho-alpha-D-ribose 1-diphosphate (R04378, EC 2.4.2.7). Catalysed by adenine phosphoribosyltransferase: RBXJA2T_07523.
* AMP => Adenine. AMP + H2O <=> Adenine + D-Ribose 5-phosphate (R00182, EC 3.2.2.4). Catalysed by AMP nucleosidase: RBXJA2T_01740.
* Adenine => Hypoxanthine. Adenine + H2O <=> Hypoxanthine + Ammonia (R01244, EC 3.5.4.2). Catalysed by adenine deaminase: RBXJA2T_04293.
* Adenine <=> Deoxyadenosine. Deoxyadenosine + Orthophosphate <=> Adenine + 2-Deoxy-D-ribose 1-phosphate (R02557, EC 2.4.2.1). Catalysed by purine-nucleoside phosphorylase: RBXJA2T_04698.
* dAMP <=> dADP. ATP + dAMP <=> ADP + dADP (R01547, EC 2.7.4.3). Catalysed by adenylate kinase: adk.
* dAMP <=> Deoxyadenosine. dAMP + H2O <=> Deoxyadenosine + Orthophosphate (R02088, EC 3.1.3.5, 3.1.3.89). Catalysed by 5'-nucleotidase: RBXJA2T_04673, RBXJA2T_17142; 5'/3'-nucleotidase: surE; 5'-nucleotidase: RBXJA2T_14963; 5'-nucleotidase / UDP-sugar diphosphatase: RBXJA2T_01295.
* Deoxyadenosine => Deoxyinosine. Deoxyadenosine + H2O <=> Deoxyinosine + Ammonia (R02556, EC 3.5.4.4). Catalysed by adenosine deaminase: RBXJA2T_04728.
* Deoxyinosine <=> Hypoxanthine. Deoxyinosine + Orthophosphate <=> Hypoxanthine + 2-Deoxy-D-ribose 1-phosphate (R02748, EC 2.4.2.1). Catalysed by purine-nucleoside phosphorylase: RBXJA2T_04698.
* AMP <=> Adenine. AMP + Diphosphate <=> Adenine + 5-Phospho-alpha-D-ribose 1-diphosphate (R00190, EC 2.4.2.7). Catalysed by adenine phosphoribosyltransferase: RBXJA2T_07523.
* Adenosine <=> AMP. ATP + Adenosine <=> ADP + AMP (R00185, EC 2.7.1.20). Catalysed by adenosine kinase: RBXJA2T_11748.
* Adenosine <=> Adenine. Adenosine + Orthophosphate <=> Adenine + alpha-D-Ribose 1-phosphate (R01561, EC 2.4.2.1). Catalysed by purine-nucleoside phosphorylase: RBXJA2T_04698; purine-nucleoside/S-methyl-5'-thioadenosine phosphorylase / adenosine deaminase: RBXJA2T_08230.
* Xanthosine 5'-phosphate => Xanthosine. Xanthosine 5'-phosphate + H2O <=> Xanthosine + Orthophosphate (R02719, EC 3.1.3.5). Catalysed by 5'-nucleotidase: RBXJA2T_04673, RBXJA2T_17142; 5'/3'-nucleotidase: surE; 5'-nucleotidase / UDP-sugar diphosphatase: RBXJA2T_01295.
* Xanthosine <=> Xanthine. Xanthosine + Orthophosphate <=> Xanthine + alpha-D-Ribose 1-phosphate (R02297, EC 2.4.2.1). Catalysed by purine-nucleoside phosphorylase: RBXJA2T_04698.
* Urea => HCO3- + Ammonia. Urea + 2 H2O <=> HCO3- + 2 Ammonia (R13420, EC 3.5.1.5). Catalysed by urease subunit alpha: ureC (RBXJA2T_07828); urease subunit beta: RBXJA2T_07823; urease subunit gamma: RBXJA2T_07818.
* Oxalureate => Oxamate + Carbamoyl phosphate. Carbamoyl phosphate + Oxamate <=> Orthophosphate + Oxalureate (R02937, EC 2.1.3.5). Catalysed by oxamate carbamoyltransferase subunit AllF: RBXJA2T_15618; oxamate carbamoyltransferase subunit AllG: RBXJA2T_15623.
* Carbamoyl phosphate => HCO3- + Ammonia. ATP + Ammonia + HCO3- <=> ADP + Carbamoyl phosphate + H2O (R00150, EC 2.7.2.2). Catalysed by carbamate kinase: RBXJA2T_15603.
* P1,P4-Bis(5'-adenosyl)tetraphosphate => ADP. P1,P4-Bis(5'-adenosyl)tetraphosphate + H2O <=> 2 ADP (R00125, EC 3.6.1.41). Catalysed by bis(5'-nucleosyl)-tetraphosphatase (symmetrical): apaH (RBXJA2T_13834).
* ATP => 3',5'-Cyclic AMP. ATP <=> 3',5'-Cyclic AMP + Diphosphate (R00089, EC 4.6.1.1). Catalysed by adenylate cyclase: RBXJA2T_18156.
* ATP => dATP. ATP + Formate <=> dATP + CO2 + H2O (R11634, EC 1.1.98.6). Catalysed by ribonucleoside-triphosphate reductase (formate): RBXJA2T_10556.
* GMP => IMP. IMP + Ammonia + NADP+ <=> GMP + NADPH + H+ (R01134, EC 1.7.1.7). Catalysed by GMP reductase: RBXJA2T_09312.
* dGTP => dGMP. dGTP + H2O <=> dGMP + Diphosphate (R01855, EC 3.6.1.-). Catalysed by XTP/dITP diphosphohydrolase: RBXJA2T_18553.
* dGMP <=> Deoxyguanosine. dGMP + H2O <=> Deoxyguanosine + Orthophosphate (R01968, EC 3.1.3.5, 3.1.3.89). Catalysed by 5'-nucleotidase: RBXJA2T_04673, RBXJA2T_17142; 5'/3'-nucleotidase: surE; 5'-nucleotidase: RBXJA2T_14963; 5'-nucleotidase / UDP-sugar diphosphatase: RBXJA2T_01295.
* dGMP <=> dGDP. ATP + dGMP <=> ADP + dGDP (R02090, EC 2.7.4.8). Catalysed by guanylate kinase: gmk.
* N6-Succino-2-amino-2'-deoxyadenylate => dZMP. N6-Succino-2-amino-2'-deoxyadenylate <=> dZMP + Fumarate (R12851, EC 4.3.2.2). Catalysed by adenylosuccinate lyase: RBXJA2T_04618.
* dZMP => dZDP. dZMP + ATP <=> dZDP + ADP (R12852, EC 2.7.4.8). Catalysed by guanylate kinase: gmk.
* dZDP => dZTP. dZDP + ATP <=> dZTP + ADP (R12853, EC 2.7.4.6). Catalysed by nucleoside-diphosphate kinase: RBXJA2T_17896.
* Deoxyguanosine <=> Guanine. Deoxyguanosine + Orthophosphate <=> Guanine + 2-Deoxy-D-ribose 1-phosphate (R01969, EC 2.4.2.1). Catalysed by purine-nucleoside phosphorylase: RBXJA2T_04698.
* dGTP => Deoxyguanosine. dGTP + H2O <=> Deoxyguanosine + Triphosphate (R01856, EC 3.1.5.1). Catalysed by dGTPase: RBXJA2T_01050.
* GTP => Guanosine 3'-diphosphate 5'-triphosphate. ATP + GTP <=> AMP + Guanosine 3'-diphosphate 5'-triphosphate (R00429, EC 2.7.6.5). Catalysed by GTP pyrophosphokinase: RBXJA2T_03324; GTP diphosphokinase / guanosine-3',5'-bis(diphosphate) 3'-diphosphatase: RBXJA2T_18633.
* Guanosine 3'-diphosphate 5'-triphosphate <=> Guanosine 3',5'-bis(diphosphate). Guanosine 3'-diphosphate 5'-triphosphate + H2O <=> Guanosine 3',5'-bis(diphosphate) + Orthophosphate (R03409, EC 3.6.1.11, 3.6.1.40). Catalysed by exopolyphosphatase / guanosine-5'-triphosphate,3'-diphosphate pyrophosphatase: RBXJA2T_09377.
* Guanosine 3',5'-bis(diphosphate) <=> GDP. Guanosine 3',5'-bis(diphosphate) + H2O <=> GDP + Diphosphate (R00336, EC 3.1.7.2). Catalysed by GTP diphosphokinase / guanosine-3',5'-bis(diphosphate) 3'-diphosphatase: RBXJA2T_18633.
* GTP => 3',5'-Cyclic GMP. GTP <=> 3',5'-Cyclic GMP + Diphosphate (R00434, EC 4.6.1.1). Catalysed by adenylate cyclase: RBXJA2T_18156.
* GTP => dGTP. GTP + Formate <=> dGTP + CO2 + H2O (R11633, EC 1.1.98.6). Catalysed by ribonucleoside-triphosphate reductase (formate): RBXJA2T_10556.
* IDP <=> ITP. ATP + IDP <=> ADP + ITP (R00722, EC 2.7.4.6). Catalysed by nucleoside-diphosphate kinase: RBXJA2T_17896.
* ITP => IMP. ITP + H2O <=> IMP + Diphosphate (R00720, EC 3.6.1.66). Catalysed by XTP/dITP diphosphohydrolase: RBXJA2T_18553.
* ADP-ribose => D-Ribose 5-phosphate. ADP-ribose + H2O <=> AMP + D-Ribose 5-phosphate (R01054, EC 3.6.1.13, 3.6.1.-). Catalysed by ADP-ribose diphosphatase: RBXJA2T_12747.
* alpha-D-Ribose 1-phosphate <=> D-Ribose 5-phosphate (R01057, EC 5.4.2.2). Catalysed by phosphoglucomutase: RBXJA2T_07458.
* XTP => Xanthosine 5'-phosphate. XTP + H2O <=> Xanthosine 5'-phosphate + Diphosphate (R02720, EC 3.6.1.66). Catalysed by XTP/dITP diphosphohydrolase: RBXJA2T_18553.
* dIDP <=> dITP. ATP + dIDP <=> ADP + dITP (R03530, EC 2.7.4.6). Catalysed by nucleoside-diphosphate kinase: RBXJA2T_17896.
* dITP => 2'-Deoxyinosine 5'-phosphate. dITP + H2O <=> 2'-Deoxyinosine 5'-phosphate + Diphosphate (R03531, EC 3.6.1.66). Catalysed by XTP/dITP diphosphohydrolase: RBXJA2T_18553.
* 3'-AMP => Adenosine. 3'-AMP + H2O <=> Adenosine + Orthophosphate (R01562, EC 3.1.3.6). Catalysed by 5'/3'-nucleotidase: surE.
* Guanosine 3'-phosphate => Guanosine. Guanosine 3'-phosphate + H2O <=> Guanosine + Orthophosphate (R02148, EC 3.1.3.6). Catalysed by 5'/3'-nucleotidase: surE.
* Sulfate => Adenylyl sulfate. ATP + Sulfate <=> Diphosphate + Adenylyl sulfate (R00529, EC 2.7.7.4). Catalysed by bifunctional enzyme CysN/CysC: RBXJA2T_11907; sulfate adenylyltransferase subunit 2: RBXJA2T_11912.
* Adenylyl sulfate => 3'-Phosphoadenylyl sulfate. ATP + Adenylyl sulfate <=> ADP + 3'-Phosphoadenylyl sulfate (R00509, EC 2.7.1.25). Catalysed by bifunctional enzyme CysN/CysC: RBXJA2T_11907.

## Compounds on the reference map, across all species
ATP; ADP; CO2; Ammonia; AMP; GDP; Glycine; DNA; GTP; RNA; Glyoxylate; 3'-Phosphoadenylyl sulfate; Adenosine 3',5'-bisphosphate; Sulfate; L-Glutamine; ITP; Urea; IDP; D-Ribose 5-phosphate; 5-Phospho-alpha-D-ribose 1-diphosphate; IMP; dATP; GMP; Adenine; Carbamoyl phosphate; dADP; Oxalate; Adenosine; Adenylyl sulfate; Guanine; Hypoxanthine; dGTP; HCO3-; Inosine; ADP-ribose; Deoxyguanosine; dAMP; dGDP; dGMP; Urate; Xanthine; Guanosine; Allantoate; Deoxyadenosine; 3',5'-Cyclic AMP; (S)-Ureidoglycolate; alpha-D-Ribose 1-phosphate; Xanthosine 5'-phosphate; XTP; Oxalureate; 3',5'-Cyclic GMP; Guanosine 3',5'-bis(diphosphate); P1,P4-Bis(5'-adenosyl)tetraphosphate; P1,P4-Bis(5'-guanosyl) tetraphosphate; dIDP; dITP; 3'-AMP; Oxamate; Xanthosine; (S)-Ureidoglycine; (R)(-)-Allantoin; (S)-Allantoin; 2',3'-Cyclic AMP; N-Formiminoglycine; 5-Phosphoribosylamine; Aminoimidazole ribotide; Adenosine tetraphosphate; Inosine 5'-tetraphosphate; N6-(1,2-Dicarboxyethyl)-AMP; 5'-Phosphoribosylglycinamide; 5-Amino-4-imidazolecarboxyamide; 5'-Phosphoribosyl-N-formylglycinamide; P1,P4-Bis(5'-xanthosyl) tetraphosphate; Guanosine 3'-diphosphate 5'-triphosphate; 2-(Formamido)-N1-(5'-phosphoribosyl)acetamidine; 1-(5'-Phosphoribosyl)-5-amino-4-imidazolecarboxamide; 1-(5'-Phosphoribosyl)-5-formamido-4-imidazolecarboxamide; 1-(5-Phospho-D-ribosyl)-5-amino-4-imidazolecarboxylate; 1-(5'-Phosphoribosyl)-5-amino-4-(N-succinocarboxamide)-imidazole; 5-Aminoimidazole; Deoxyinosine; Urate-3-ribonucleoside; 5-Ureido-4-imidazole carboxylate; 5-Amino-4-imidazole carboxylate; Acetyl adenylate; Guanosine 3'-phosphate; 2',3'-Cyclic GMP; Imidazolone; 2'-Deoxyinosine 5'-phosphate; P1,P3-Bis(5'-adenosyl) triphosphate; 5'-Benzoylphosphoadenosine; 5'-Butyrylphosphoinosine; 5-Hydroxyisourate; 5-Hydroxy-2-oxo-4-ureido-2,5-dihydro-1H-imidazole-5-carboxylate; 5-Carboxyamino-1-(5-phospho-D-ribosyl)imidazole; N6-Succino-2-amino-2'-deoxyadenylate; dZMP; dZDP; dZTP; 8-Hydroxyadenine; 2,8-Dihydroxyadenine

## Modules complete in this genome
* De novo purine biosynthesis, PRPP + glutamine => IMP (M00048)
* Adenine ribonucleotide biosynthesis, IMP => ADP,ATP (M00049)
* Guanine ribonucleotide biosynthesis, IMP => GDP,GTP (M00050)
* Deoxyribonucleotide biosynthesis, ADP/GDP/CDP/UDP => dATP/dGTP/dCTP/dUTP (M00053)
* PRPP biosynthesis, ribose-5P => PRPP (M00005)
* Guanine ribonucleotide degradation, GMP => Urate (M00959)
* Adenine ribonucleotide degradation, AMP => Urate (M00958)

## Related pathways
* Pentose phosphate pathway; Arginine biosynthesis; Alanine, aspartate and glutamate metabolism; Glycine, serine and threonine metabolism; Histidine metabolism; Glyoxylate and dicarboxylate metabolism; Thiamine metabolism; Riboflavin metabolism; Folate biosynthesis
